# Ustilago hordei Uh805

Carbohydrate-active enzymes of this genome, by CAZy family (locus or protein name [GenBank protein]).
Taxonomy ID: 120017
Lineage: cellular organisms; Eukaryota; Opisthokonta; Fungi; Dikarya; Basidiomycota; Ustilaginomycotina; Ustilaginomycetes; Ustilaginales; Ustilaginaceae; Ustilago
Glycoside Hydrolases (GH) in 116 proteins; GlycosylTransferases (GT) in 66 proteins; Polysaccharide Lyases (PL) in 3 proteins; Carbohydrate Esterases (CE) in 10 proteins; Auxiliary Activitys (AA) in 20 proteins; Carbohydrate-Binding Modules (CBM) in 6 proteins

GH2 (2): NDA17_001716 [UTT92953.1]; NDA17_001660 [UTT92780.1]
GH3 (5): NDA17_005611 [UTT94734.1]; NDA17_002583 [UTT87911.1]; NDA17_000218 [UTT88480.1]; NDA17_001856 [UTT89682.1]; NDA17_002583 [UTT87910.1]
GH5 (12): NDA17_005056 (fragment) [UTT93388.1]; NDA17_006153 [UTT95167.1]; NDA17_002817 [UTT95000.1]; NDA17_003397 [UTT95014.1]; NDA17_002791 [UTT92986.1]; NDA17_000420 (fragment) [UTT93389.1]; NDA17_000560 [UTT89247.1]; NDA17_002816 [UTT90265.1]; NDA17_007520 [UTT89922.1]; NDA17_002816 [UTT90264.1]; NDA17_005353 [UTT87953.1]; NDA17_003834 [UTT88912.1]
GH8 (1): NDA17_004856 (fragment) [UTT92970.1]
GH9 (1): NDA17_007722 [UTT96439.1]
GH10 (3): NDA17_005315 [UTT90882.1]; NDA17_000028 [UTT89819.1]; NDA17_000028 (fragment) [UTT89820.1]
GH11 (1): NDA17_000380 [UTT90762.1]
GH13 (3): NDA17_005420 (fragment) [UTT95197.1]; NDA17_004095 [UTT96817.1]; NDA17_004095 [UTT96818.1]
GH13+GH133 (1): NDA17_001336 [UTT89567.1]
GH15 (1): NDA17_004568 [UTT89725.1]
GH16 (13): NDA17_006257 [UTT93867.1]; NDA17_000540 [UTT97031.1]; NDA17_004584 [UTT96270.1]; NDA17_002560 [UTT97027.1]; NDA17_007307 [UTT92962.1]; NDA17_003182 [UTT97029.1]; NDA17_003125 [UTT91366.1]; NDA17_000570 (fragment) [UTT89161.1]; NDA17_002771 [UTT91911.1]; NDA17_004704 [UTT88195.1]; NDA17_001968 [UTT89450.1]; NDA17_002964 [UTT91158.1]; NDA17_001502 (fragment) [UTT89919.1]
GH17 (2): NDA17_004203 [UTT87980.1]; NDA17_001813 (fragment) [UTT87913.1]
GH18 (4): NDA17_003923 [UTT90334.1]; NDA17_004332 [UTT92264.1]; NDA17_003923 [UTT90335.1]; NDA17_001920 [UTT88344.1]
GH20 (2): NDA17_001631 [UTT96388.1]; NDA17_001259 [UTT91071.1]
GH23 (1): NDA17_006098 [UTT88303.1]
GH25 (1): NDA17_002371 [UTT92291.1]
GH26 (2): NDA17_004774 [UTT92873.1]; NDA17_006124 [UTT90070.1]
GH27 (3): NDA17_000194 (fragment) [UTT90445.1]; NDA17_002628 (fragment) [UTT90444.1]; NDA17_000194 (fragment) [UTT90446.1]
GH28 (1): NDA17_002334 [UTT92600.1]
GH30 (3): NDA17_001706 [UTT92773.1]; NDA17_007630 [UTT89931.1]; NDA17_007630 [UTT89930.1]
GH31 (3): NDA17_001158 [UTT93810.1]; NDA17_005226 [UTT92277.1]; NDA17_001132 [UTT89852.1]
GH32 (3): NDA17_000728 [UTT93808.1]; NDA17_005164 [UTT91108.1]; NDA17_003229 [UTT88196.1]
GH35 (1): NDA17_000986 [UTT96757.1]
GH36 (2): NDA17_003757 [UTT94837.1]; NDA17_003757 [UTT94838.1]
GH37 (2): NDA17_006742 [UTT94429.1]; NDA17_006818 [UTT91269.1]
GH38 (1): NDA17_004523 [UTT96558.1]
GH42 (1): NDA17_004256 [UTT91280.1]
GH43 (2): NDA17_002241 [UTT93693.1]; NDA17_000692 [UTT88979.1]
GH43+CBM35 (1): NDA17_000675 [UTT92558.1]
GH45 (4): NDA17_003224 [UTT92879.1]; NDA17_004102 [UTT88628.1]; NDA17_004219 [UTT90144.1]; NDA17_004679 [UTT92586.1]
GH47 (3): NDA17_003494 [UTT93794.1]; NDA17_001993 [UTT89368.1]; NDA17_002935 [UTT91250.1]
GH51 (6): NDA17_000919 (fragment) [UTT92925.1]; NDA17_005321 [UTT93954.1]; NDA17_001323 (fragment) [UTT92926.1]; NDA17_000919 (fragment) [UTT92923.1]; NDA17_000919 (fragment) [UTT92924.1]; NDA17_002749 [UTT90268.1]
GH55 (1): NDA17_001884 [UTT93648.1]
GH62 (1): NDA17_006224 [UTT89993.1]
GH63 (1): NDA17_003084 [UTT92290.1]
GH72+CBM43 (1): NDA17_006732 (fragment) [UTT94196.1]
GH79 (1): NDA17_005392 [UTT88486.1]
GH85 (1): NDA17_001592 [UTT94031.1]
GH92 (3): NDA17_001011 [UTT95321.1]; NDA17_003442 [UTT94025.1]; NDA17_004577 [UTT87887.1]
GH93 (1): NDA17_002661 [UTT90274.1]
GH105 (1): NDA17_002581 [UTT93801.1]
GH115 (1): NDA17_005147 [UTT87972.1]
GH128 (5): NDA17_007530 [UTT95199.1]; NDA17_002162 [UTT93989.1]; NDA17_001487 [UTT88266.1]; NDA17_004022 [UTT88645.1]; NDA17_005057 [UTT88170.1]
GH135 (1): NDA17_002711 [UTT88379.1]
GHnc (4): NDA17_007429 [UTT88805.1]; NDA17_006488 [UTT89553.1]; NDA17_005635 [UTT91274.1]; NDA17_002418 [UTT89936.1]
GT1 (7): NDA17_002708 (fragment) [UTT94116.1]; NDA17_001481 [UTT93143.1]; NDA17_006595 [UTT91836.1]; NDA17_004630 [UTT91452.1]; NDA17_004558 [UTT92582.1]; NDA17_004630 [UTT91451.1]; NDA17_000464 [UTT89043.1]
GT2 (14): NDA17_002811 [UTT93859.1]; NDA17_006172 [UTT92883.1]; NDA17_004358 [UTT93468.1]; NDA17_005776 [UTT94683.1]; NDA17_004728 [UTT92876.1]; NDA17_001131 [UTT94705.1]; NDA17_003277 [UTT91597.1]; NDA17_005547 [UTT92526.1]; NDA17_003884 [UTT91930.1]; NDA17_002049 [UTT88706.1]; NDA17_004690 [UTT89937.1]; NDA17_004335 [UTT88212.1]; NDA17_007247 [UTT90301.1]; NDA17_002856 [UTT87964.1]
GT3 (1): NDA17_000124 [UTT93176.1]
GT4 (4): NDA17_000164 [UTT92755.1]; NDA17_000565 (fragment) [UTT95102.1]; NDA17_006009 [UTT92801.1]; NDA17_000530 [UTT92396.1]
GT8 (2): NDA17_005094 [UTT93301.1]; NDA17_005269 [UTT89308.1]
GT15 (1): NDA17_007026 [UTT93362.1]
GT17 (1): NDA17_003475 [UTT91834.1]
GT20 (3): NDA17_001750 [UTT96653.1]; NDA17_005124 [UTT94753.1]; NDA17_000657 [UTT91655.1]
GT21 (1): NDA17_000469 [UTT90550.1]
GT22 (4): NDA17_004599 [UTT92839.1]; NDA17_003646 [UTT94888.1]; NDA17_004015 [UTT87930.1]; NDA17_007397 [UTT90576.1]
GT24 (1): NDA17_007215 [UTT94362.1]
GT31 (3): NDA17_001061 [UTT91275.1]; NDA17_002971 [UTT91423.1]; NDA17_001061 [UTT91276.1]
GT32 (3): NDA17_005820 [UTT94382.1]; NDA17_005390 [UTT92426.1]; NDA17_005390 (fragment) [UTT92427.1]
GT33 (1): NDA17_002320 (fragment) [UTT90778.1]
GT39 (3): NDA17_003292 [UTT88358.1]; NDA17_006157 [UTT88711.1]; NDA17_006774 [UTT88970.1]
GT41 (1): NDA17_006618 [UTT94178.1]
GT48 (1): NDA17_002772 [UTT94195.1]
GT50 (1): NDA17_000746 [UTT94867.1]
GT57 (2): NDA17_000228 [UTT96497.1]; NDA17_007151 [UTT92590.1]
GT58 (1): NDA17_005943 [UTT88321.1]
GT59 (1): NDA17_003870 (fragment) [UTT88611.1]
GT66 (1): NDA17_004401 [UTT88836.1]
GT69 (2): NDA17_000177 [UTT92937.1]; NDA17_007540 [UTT91831.1]
GT71 (2): NDA17_002701 [UTT92682.1]; NDA17_003719 [UTT92681.1]
GT76 (1): NDA17_000810 [UTT88603.1]
GT90 (1): NDA17_002597 [UTT88002.1]
GTnc (3): NDA17_001638 [UTT89920.1]; NDA17_007309 [UTT89451.1]; NDA17_004752 [UTT89435.1]
PL1 (1): NDA17_004375 [UTT90006.1]
PL14 (1): NDA17_005905 [UTT94969.1]
PL35 (1): NDA17_001830 [UTT96372.1]
CE1 (1): NDA17_002758 [UTT90819.1]
CE4 (5): NDA17_004759 [UTT93344.1]; NDA17_006752 [UTT93739.1]; NDA17_000920 [UTT94010.1]; NDA17_005373 [UTT95169.1]; NDA17_007219 [UTT92345.1]
CE5 (2): NDA17_001747 [UTT94735.1]; NDA17_006709 [UTT87967.1]
CE8 (1): NDA17_005570 [UTT90994.1]
CE9 (1): NDA17_004454 [UTT94088.1]
AA1 (5): NDA17_000233 [UTT97037.1]; NDA17_000610 [UTT96969.1]; NDA17_006646 [UTT95195.1]; NDA17_005293 [UTT88900.1]; NDA17_005293 [UTT88899.1]
AA2 (2): NDA17_001143 [UTT93804.1]; NDA17_004667 [UTT94590.1]
AA3 (7): NDA17_000938 [UTT94759.1]; NDA17_005059 [UTT94092.1]; NDA17_004148 [UTT91656.1]; NDA17_003686 [UTT91047.1]; NDA17_005419 [UTT91090.1]; NDA17_002897 [UTT89691.1]; NDA17_004120 [UTT89054.1]
AA4 (1): NDA17_004074 (fragment) [UTT89196.1]
AA5 (2): NDA17_005253 [UTT93355.1]; NDA17_001537 [UTT94595.1]
AA6 (1): NDA17_005357 [UTT91536.1]
AA7 (1): NDA17_000867 [UTT91196.1]
AA10 (1): NDA17_006991 [UTT88745.1]
CBM18+GH16 (1): NDA17_002543 [UTT94899.1]
CBM21 (1): NDA17_000638 [UTT96473.1]
CBM48+GH13 (1): NDA17_003215 [UTT89762.1]
CBM50 (1): NDA17_005550 [UTT92607.1]